Organism: Fulvimarina manganoxydans. Proteins placed by automatic annotation (unreviewed entries).

Sub-pathway: alpha-ribazole from 5,6-dimethylbenzimidazole
Step 1 of 2: nicotinate-nucleotide--dimethylbenzimidazole phosphoribosyltransferase (EC 2.4.2.21). Genes: cobT (SAMN06297251_113112, A0A1W2D9V2)
  5,6-dimethylbenzimidazole + nicotinate beta-D-ribonucleotide = alpha-ribazole 5'-phosphate + nicotinate + H(+) [RHEA:11196]

Pathway: alpha-ribazole biosynthesis (nucleoside biosynthesis) in Fulvimarina manganoxydans.
